Organism: Deinococcus radiophilus. Proteins placed by automatic annotation (unreviewed entries).

Sub-pathway: 5-aminolevulinate from L-glutamyl-tRNA(Glu)
Step 1 of 2: glutamyl-tRNA reductase (EC 1.2.1.70). Genes: hemA (EJ104_07020, A0A431VVM0)
  (S)-4-amino-5-oxopentanoate + tRNA(Glu) + NADP(+) = L-glutamyl-tRNA(Glu) + NADPH + H(+) [RHEA:12344]
Step 2 of 2: glutamate-1-semialdehyde 2,1-aminomutase (EC 5.4.3.8). Genes: hemL (EJ104_07890, A0A3S0I3N1)
  (S)-4-amino-5-oxopentanoate = 5-aminolevulinate [RHEA:14265]

Sub-pathway: coproporphyrinogen-III from 5-aminolevulinate
Step 1 of 4: porphobilinogen synthase (EC 4.2.1.24). Genes: hemB (EJ104_05175, A0A431VYW9)
  2 5-aminolevulinate = porphobilinogen + 2 H2O + H(+) [RHEA:24064]
Step 3 of 4: uroporphyrinogen-III synthase (EC 4.2.1.75). Genes: EJ104_07025 (A0A3S0L568)
  hydroxymethylbilane = uroporphyrinogen III + H2O [RHEA:18965]
Step 4 of 4: uroporphyrinogen decarboxylase (EC 4.1.1.37). Genes: hemE (EJ104_05575, A0A3S0I5M7)
  uroporphyrinogen III + 4 H(+) = coproporphyrinogen III + 4 CO2 [RHEA:19865]

Pathway: protoporphyrin-IX biosynthesis (porphyrin-containing compound metabolism) in Deinococcus radiophilus.
